L-lysine degradation via saccharopine pathway in Flavisolibacter ginsengisoli DSM 18119

Class: Amino-acid degradation. Proteins placed by automatic annotation (unreviewed entries).

Sub-pathway: glutaryl-CoA from L-lysine
Step 6 of 6: dihydrolipoyllysine-residue succinyltransferase (EC 2.3.1.61). Genes: SAMN02745131_00784 (A0A1M4UV83)
  N(6)-[(R)-dihydrolipoyl]-L-lysyl-[protein] + succinyl-CoA = N(6)-[(R)-S(8)-succinyldihydrolipoyl]-L-lysyl-[protein] + CoA [RHEA:15213]
